Protein biosynthesis > translation initiation > Pre-Initiation Complex (PIC) module > eIF2 Met-tRNA binding factor activity
Marchantia polymorpha, MapMan bin assignment (PLAZA 5.0)

Identifier: 17.4.1.2
Parent bin: Protein biosynthesis > translation initiation > Pre-Initiation Complex (PIC) module
Child terms with annotated genes: Protein biosynthesis > translation initiation > Pre-Initiation Complex (PIC) module > eIF2 Met-tRNA binding factor activity > eIF2 Met-tRNA binding factor complex (3); Protein biosynthesis > translation initiation > Pre-Initiation Complex (PIC) module > eIF2 Met-tRNA binding factor activity > eIF2-GTP hydrolysis activating factor (eIF5) (1); Protein biosynthesis > translation initiation > Pre-Initiation Complex (PIC) module > eIF2 Met-tRNA binding factor activity > eIF2-GDP recycling complex (eIF2B) (8); Protein biosynthesis > translation initiation > Pre-Initiation Complex (PIC) module > eIF2 Met-tRNA binding factor activity > eIF2-regulatory factor (eIF5C) (1); Protein biosynthesis > translation initiation > Pre-Initiation Complex (PIC) module > eIF2 Met-tRNA binding factor activity > eIF2-alpha kinase (GCN2) (1); Protein biosynthesis > translation initiation > Pre-Initiation Complex (PIC) module > eIF2 Met-tRNA binding factor activity > eIF2-alpha kinase co-activator (ILITHYIA/GCN1) (1); Protein biosynthesis > translation initiation > Pre-Initiation Complex (PIC) module > eIF2 Met-tRNA binding factor activity > eIF2-alpha kinase regulator (GCN20) (1)

Protein biosynthesis > translation initiation > Pre-Initiation Complex (PIC) module > eIF2 Met-tRNA binding factor activity > eIF2 Met-tRNA binding factor complex (3):
- Mapoly0015s0123
- Mapoly0005s0129
- Mapoly0039s0004

Protein biosynthesis > translation initiation > Pre-Initiation Complex (PIC) module > eIF2 Met-tRNA binding factor activity > eIF2-GTP hydrolysis activating factor (eIF5) (1):
- Mapoly0040s0085

Protein biosynthesis > translation initiation > Pre-Initiation Complex (PIC) module > eIF2 Met-tRNA binding factor activity > eIF2-GDP recycling complex (eIF2B) (8):
- Mapoly0002s0094
- Mapoly0050s0011
- Mapoly0050s0012
- Mapoly0056s0115
- Mapoly0070s0045
- Mapoly0070s0046
- Mapoly0105s0017
- Mapoly0138s0007

Protein biosynthesis > translation initiation > Pre-Initiation Complex (PIC) module > eIF2 Met-tRNA binding factor activity > eIF2-regulatory factor (eIF5C) (1):
Mapoly0005s0128

Protein biosynthesis > translation initiation > Pre-Initiation Complex (PIC) module > eIF2 Met-tRNA binding factor activity > eIF2-alpha kinase (GCN2) (1):
- Mapoly0088s0047

Protein biosynthesis > translation initiation > Pre-Initiation Complex (PIC) module > eIF2 Met-tRNA binding factor activity > eIF2-alpha kinase co-activator (ILITHYIA/GCN1) (1):
Mapoly0135s0025

Protein biosynthesis > translation initiation > Pre-Initiation Complex (PIC) module > eIF2 Met-tRNA binding factor activity > eIF2-alpha kinase regulator (GCN20) (1):
- Mapoly0102s0020
